# Predicted complex FASLG-PRMT2-PSRC1-SHANK3
Organism: Homo sapiens
Complex Portal accession: CPX-22728

Components:
1. FASLG (Tumor necrosis factor ligand superfamily member 6, UniProt P48023)
2. PRMT2 (Protein arginine N-methyltransferase 2, UniProt P55345)
3. PSRC1 (Proline/serine-rich coiled-coil protein 1, UniProt Q6PGN9)
4. SHANK3 (SH3 and multiple ankyrin repeat domains protein 3, UniProt Q9BYB0)

hu.MAP: huMAP3_12539.1
Evidence: machine learning method evidence used in automatic assertion (ECO:0008004)